Agaricus_bisporus_var._burnettii_JB137-S8_JB137-s8_GCF_000300555.1-O--143.85256190450224 (zoey-rw/soil_microbe_GEMs): Glycerophospholipid metabolism
Organism: Agaricus bisporus var. burnettii
13 reactions and 7 genes.
The model file names no subsystems; reactions are grouped by the subsystem or pathway that their identifiers have in BiGG, VMH, KEGG or MetaCyc, so a group may be only a fragment of its pathway.

1. acyl-CoA:sn-glycerol-3-phosphate 2-O-acyltransferase (2.3.1.198)
   acyl-CoA + sn-glycerol 3-phosphate(2-) + 2 H+ => coenzyme A(4-) + a 2-acyl-sn-glycerol 3-phosphate  (cytosol)

2. Acyl-CoA:2-acyl-sn-glycerol-3-phosphate O-acyltransferase (2.3.1.52)
   a 2-acyl-sn-glycerol 3-phosphate + acyl-CoA => coenzyme A(4-) + 2 H+ + phosphatidate  (cytosol)

3. CTP:phosphatidate cytidyltransferase (2.7.7.41)
   CTP(4-) + H+ + phosphatidate => CDP-diacylglycerol(2-) + diphosphate(3-)  (cytosol)
   Genes: XP_007328045.1

4. CTP:ethanolamine-phosphate cytidylyltransferase (2.7.7.14)
   CTP(4-) + O-phosphonatoethanaminium(1-) + H+ => CDP-ethanolamine(1-) + diphosphate(3-)  (cytosol)

5. CDPethanolamine:1.2-diacylglycerol ethanolaminephosphotransferase (2.7.8.1)
   1,2-diacyl-sn-glycerol + CDP-ethanolamine(1-) => CMP(2-) + H+ + phosphatidylethanolamine zwitterion  (cytosol)
   Genes: XP_007324951.1

6. S-adenosyl-L-methionine:phosphatidylethanolamine N-methyltransferase (2.1.1.17)
   S-adenosyl-L-methionine zwitterion + phosphatidylethanolamine zwitterion <=> S-adenosyl-L-homocysteine zwitterion + 2 H+ + phosphatidyl-N-methylethanolamine  (cytosol)
   Genes: XP_007333963.1

7. S-adenosyl-L-methionine:phosphatidyl-N-methylethanolamine N-methyltransferase (2.1.1.16|2.1.1.71)
   S-adenosyl-L-methionine zwitterion + phosphatidyl-N-methylethanolamine <=> S-adenosyl-L-homocysteine zwitterion + 2 H+ + phosphatidyl-N,N-dimethylethanolamine  (cytosol)
   Genes: XP_007331533.1

8. S-adenosyl-L-methionine:phosphatidyl-N-dimethylethanolamine N-methyltransferase (2.1.1.16|2.1.1.71)
   S-adenosyl-L-methionine zwitterion + phosphatidyl-N,N-dimethylethanolamine <=> S-adenosyl-L-homocysteine zwitterion + H+ + 1,2-diacyl-sn-glycero-3-phosphocholine  (cytosol)
   Genes: XP_007331533.1

9. L-1-phosphatidylethanolamine:L-serine phosphatidyltransferase (2.7.8.29)
   phosphatidylethanolamine zwitterion + L-serine zwitterion => 3-sn-phosphatidyl-L-serine(1-) + ethanolaminium(1+)  (cytosol)
   Genes: XP_007329821.1

10. ethanolamine ammonia-lyase (acetaldehyde-forming) (4.3.1.7)
   ethanolaminium(1+) => acetaldehyde + ammonium  (cytosol)

11. CTP:phosphatidate cytidyltransferase (2.7.7.41)
   CTP(4-) + H+ + phosphatidate => CDP-diacylglycerol(2-) + diphosphate(3-)  (mitochondrion)
   Genes: XP_007328045.1

12. CDP-diacylglycerol:sn-glycerol-3-phosphate 3-phosphatidyltransferase (2.7.8.5)
   CDP-diacylglycerol(2-) + sn-glycerol 3-phosphate(2-) => CMP(2-) + 1-(3-sn-phosphatidyl)-sn-glycerol 3-phosphate + H+  (mitochondrion)
   Genes: XP_007330717.1

13. Phosphatidylglycerophosphate phosphohydrolase (3.1.3.27)
   H2O + 1-(3-sn-phosphatidyl)-sn-glycerol 3-phosphate => phosphatidylglycerol(1-) + phosphate  (mitochondrion)
   Genes: XP_007328189.1